MapMan bin: Photosynthesis > photophosphorylation > photosystem II > repair and reassembly cycle > protease (FtsH1/5)
Species: Musa acuminata
Database: MapMan bin assignment (PLAZA 5.0)
Identifier: 1.1.1.4.1
Parent bin: Photosynthesis > photophosphorylation > photosystem II > repair and reassembly cycle

Genes assigned to this bin (2):
- Ma04_g05080
- Ma09_g24500
